Secondary Metabolites: Ubiquinol Biosynthesis (SMP0645228)

Organism: Escherichia coli (strain UTI89 / UPEC)
Category: Metabolite Pathway / Metabolic
Propagated by homology from SMP0000997

Summary:
The biosynthesis of ubiquinol starts the interaction of 4-hydroxybenzoic acid interacting with an octaprenyl diphosphate. The former compound comes from the chorismate interacting with a chorismate lyase resulting in the release of a pyruvic acid and a 4-hydroxybenzoic acid. On the other hand, the latter compound, octaprenyl diphosphate is the result of a farnesyl pyrophosphate interacting with an isopentenyl pyrophosphate through an octaprenyl diphosphate synthase resulting in the release of a pyrophosphate and an octaprenyl diphosphate. The 4-hydroxybenzoic acid interacts with octaprenyl diphosphate through a 4-hydroxybenzoate octaprenyltransferase resulting in the release of a pyrophosphate and a 3-octaprenyl-4-hydroxybenzoate. The latter compound then interacts with a hydrogen ion through a 3-octaprenyl-4-hydroxybenzoate carboxy-lyase resulting in the release of a carbon dioxide and a 2-octaprenylphenol. The latter compound interacts with an oxygen molecule and a hydrogen ion through a NADPH driven 2-octaprenylphenol hydroxylase resulting in a NADP, a water molecule and a 2-octaprenyl-6-hydroxyphenol. The 2-octaprenyl-6-hydroxyphenol interacts with an S-adenosylmethionine through a bifunctional 3-demethylubiquinone-8 3-O-methyltransferase and 2-octaprenyl-6-hydroxyphenol methylase resulting in the release of a hydrogen ion, an s-adenosylhomocysteine and a 2-methoxy-6-(all-trans-octaprenyl)phenol. The latter compound then interacts with an oxygen molecule and a hydrogen ion through a NADPH driven 2-octaprenyl-6-methoxyphenol hydroxylase resulting in a NADP, a water molecule and a 2-methoxy-6-all trans-octaprenyl-2-methoxy-1,4-benzoquinol. The latter compound interacts with a S-adenosylmethionine through a bifunctional 2-octaprenyl-6-methoxy-1,4-benzoquinone methylase and S-adenosylmethionine:2-DMK methyltransferase resulting in a s-adenosylhomocysteine, a hydrogen ion and a 6-methoxy-3-methyl-2-all-trans-octaprenyl-1,4-benzoquinol. The 6-methoxy-3-methyl-2-all-trans-octaprenyl-1,4-benzoquinol. interacts with a reduced acceptor, an oxygen molecule through a 2-octaprenyl-3-methyl-6-methoxy-1,4-benzoquinone hydroxylase resulting in the release of a water molecule, an oxidized electron acceptor and a 3-demethylubiquinol-8. The latter compound then interacts with a S-adenosylmethionine through a bifunctional 3-demethylubiquinone-8 3-O-methyltransferase and 2-octaprenyl-6-hydroxyphenol methylase resulting in a hydrogen ion, a S-adenosylhomocysteine and a ubiquinol 8.

Proteins:
Protoheme IX farnesyltransferase; Ubiquinone biosynthesis O-methyltransferase; Methyltransferase type 11; Geranyltranstransferase

Genes in the diagram:
ubiG

Compounds and other labels in the diagram:
2-methoxy-6-(all-trans-octaprenyl)phenol;  2-methoxy-6-all trans-octaprenyl-2-methoxy-1,4-benzoquinol; 2-Octaprenyl-6-hydroxyphenol; 2-Octaprenylphenol; 3-demethylubiquinol-8; 3-Octaprenyl-4-hydroxybenzoate; 4-Hydroxybenzoic acid; 6-Methoxy-3-methyl-2-all-trans-octaprenyl-1,4-benzoquinol; Carbon dioxide; Chorismate; Farnesyl pyrophosphate; Hydrogen Ion; Isopentenyl pyrophosphate; Magnesium; Manganese; NADP; NADPH; Octaprenyl diphosphate; oxidized electron acceptor; Oxygen; Phosphate; Protein; Pyrophosphate; Pyruvic acid; Reduced acceptor; S-Adenosylhomocysteine; S-Adenosylmethionine; Ubiquinol-8; Water